A KEGG organism pathway
Organism: Trinickia caryophylli (Prokaryotes > Bacteria > Betaproteobacteria > Trinickia)
Derived from the reference map by orthology, which does not show that the pathway is active here.

[Reactions]
- D-Glucose 1-phosphate => dTDP-glucose. dTTP + D-Glucose 1-phosphate <=> Diphosphate + dTDP-glucose (R02328, EC 2.7.7.24). Catalysed by glucose-1-phosphate thymidylyltransferase: rfbA (U0034_05035).
- dTDP-glucose => dTDP-4-oxo-6-deoxy-D-glucose. dTDP-glucose <=> dTDP-4-oxo-6-deoxy-D-glucose + H2O (R06513, EC 4.2.1.46). Catalysed by dTDP-glucose 4,6-dehydratase: rfbB (U0034_05040).

This pathway is Acarbose and validamycin biosynthesis - Trinickia caryophylli.
KEGG pathway tcar00525
Class: Metabolism > Biosynthesis of other secondary metabolites
